Organism: Arthrobacter globiformis NBRC 12137. Proteins placed by automatic annotation (unreviewed entries).

Member: glucose-1-phosphate adenylyltransferase (EC 2.7.7.27). Genes: glgC (ARGLB_058_00810, H0QMZ7)
  alpha-D-glucose 1-phosphate + ATP + H(+) = ADP-alpha-D-glucose + diphosphate [RHEA:12120]
Member: maltokinase (EC 2.7.1.175). Genes: glgB (ARGLB_047_00010, H0QLF0)
  D-maltose + ATP = alpha-maltose 1-phosphate + ADP + H(+) [RHEA:31915]

Pathway: glycogen biosynthesis (glycan biosynthesis) in Arthrobacter globiformis NBRC 12137.
